Reactions with no subsystem in Bifidobacterium ruminantium DSM 6489
Subsystem of AGORA2 Bifidobacterium ruminantium DSM 6489, a genome-scale metabolic model of Bifidobacterium ruminantium DSM 6489, version 2.01. It holds 4 reactions and 7 genes.

1. ATP synthase (four protons for one ATP) (ATPS4), EC 3.6.3.14
   ADP [cytosol] + 4 H+ [extracellular space] + phosphate [cytosol] → ATP [cytosol] + H2O [cytosol] + 3 H+ [cytosol]
   Genes: unknown genes and g.239970.CDS.1280 and unknown gene and g.239970.CDS.1545 and g.239970.CDS.1746 and g.239970.CDS.1851 and unknown gene and g.239970.CDS.1225

2. flavin reductase (NAD) (FLVRx), EC 1.5.1.36, 1.5.1.41
   H+ + NADH + Riboflavin → NAD+ + Reduced riboflavin  (cytosol)
   Genes: g.239970.CDS.121

3. ferredoxin oxidoreductase (FRDOr), EC 1.18.1.2
   Reduced ferredoxin + NADP+ ⇌ Oxidized ferredoxin + H+ + NADPH  (cytosol)
   Genes: g.239970.CDS.1284

4. biomass424
   0.0030965 10-Formyltetrahydrofolate + 0.0030965 2-Demethylmenaquinone 8 + 0.0030965 5-Methyltetrahydrofolate + 0.0030965 acyl carrier protein + 0.025011 Peptidoglycan polymer (n subunits) + 0.0030965 Adenosylcobalamin + 0.42793 L-alanine + 0.0030965 S-Adenosyl-L-methionine + 0.2467 L-arginine + 0.20083 L-asparagine + 0.20083 L-aspartate + 40.1102 ATP + 0.0030965 calcium(2+) + 0.0030965 Chloride + 0.010648 cardiolipin (tetraoctadecanoyl, n-C18:0) + 0.010648 cardiolipin (14-methyl-hexadecanoyl, anteiso-C17) + 0.010648 cardiolipin (15-methyl-hexadecanoyl, iso-C17) + 0.0030965 CoA + 0.0030965 Co2+ + 0.084104 CTP + 0.0030965 Cu2+ + 0.076146 L-cysteine + 0.013077 dATP + 0.018961 dCTP + 0.018961 dGTP + DNA replication + 0.013077 dTTP + 0.0030965 FAD + 0.0030965 Fe2+ + 0.0030965 Fe3+ + 0.21909 L-glutamine + 0.21909 L-glutamate + 0.50987 Glycine + 0.001806 glycerol teichoic acid (n=45), linked, unsubstituted + 0.001806 glycerol teichoic acid (n=45), linked, D-ala substituted + 0.001806 glycerol teichoic acid (n=45), linked, glucose substituted + 0.0030965 Reduced glutathione + 0.13541 GTP + 35.5403 H2O + 0.079264 L-histidine + 0.2418 L-isoleucine + 0.0030965 potassium + 0.37539 L-leucine + 0.28544 L-lysine + 0.1278 L-methionine + 0.0030965 magnesium + 0.0030965 Mn2+ + 0.0030965 Menaquinone 8 + 0.0030965 NAD+ + 0.0030965 NADP+ + 0.010648 phosphatidylethanolamine (dioctadecanoyl, n-C18:0) + 0.010648 Phosphatidylethanolamine (14-methyl-hexadecanoyl, anteiso-C17) + 0.010648 Phosphatidylethanolamine (15-methyl-hexadecanoyl, iso-C17) + 0.010648 Phosphatidylglycerol (dioctadecanoyl, n-C18:0) + 0.010648 Phosphatidylglycerol (14-methyl-hexadecanoyl, anteiso-C17) + 0.010648 Phosphatidylglycerol (15-methyl-hexadecanoyl, iso-C17) + 0.15452 L-phenylalanine + 0.0030965 Protoheme + 0.18435 L-proline + Protein biosynthesis + 0.0030965 Putrescine + 0.0030965 Pyridoxal 5-phosphate + 0.0030965 Ubiquinone-8 + 0.0030965 Riboflavin + RNA transcription + 0.17946 L-serine + 0.0030965 Siroheme + 0.0030965 sulfate + 0.0030965 Spermidine + 0.001885 minor teichoic acid (acetylgalactosamine glucose phosphate, n=30) + 0.0030965 5,6,7,8-Tetrahydrofolate + 0.0030965 Thiamine diphosphate + 0.21107 L-threonine + 0.047202 L-tryptophan + 0.12068 L-tyrosine + 0.025011 Undecaprenyl diphosphate + 0.001806 UDP-D-glucuronate + 0.090832 UTP + 0.35223 L-valine + 0.0030965 Zinc → 0.025011 Peptidoglycan polymer (n-1 subunits) + 40 ADP + 0.0030965 apoprotein + Produced biomass + 0.0030965 Cobinamide + 0.0030965 5,6-Dimethylbenzimidazole + 40 H+ + 39.9969 phosphate + 0.48459 Diphosphate  (cytosol)

Genes: g.239970.CDS.1280, g.239970.CDS.1545, g.239970.CDS.1746, g.239970.CDS.1851, g.239970.CDS.1225, g.239970.CDS.121, g.239970.CDS.1284